A KEGG organism pathway
Organism: Acidithiobacillus ferrooxidans ATCC 53993 (Prokaryotes > Bacteria > other Pseudomonadota > Acidithiobacillus)
Projected from a reference pathway through KEGG orthologs, so not all of it need apply to this organism.

Reactions
Selenate => Adenylyl selenate. ATP + Selenate <=> Diphosphate + Adenylyl selenate (R04929, EC 2.7.7.4). Catalysed by bifunctional enzyme CysN/CysC: Lferr_2586; sulfate adenylyltransferase subunit 1: Lferr_2724; sulfate adenylyltransferase subunit 2: Lferr_2585, Lferr_2723; sulfate adenylyltransferase: Lferr_0696.
L-Selenocystathionine => Selenohomocysteine. L-Selenocystathionine + H2O <=> Selenohomocysteine + Ammonia + Pyruvate (R04941, EC 4.4.1.13). Catalysed by cysteine-S-conjugate beta-lyase: Lferr_0415.
Selenohomocysteine => L-Selenomethionine. Selenohomocysteine + 5-Methyltetrahydropteroyltri-L-glutamate <=> L-Selenomethionine + Tetrahydropteroyltri-L-glutamate (R09365, EC 2.1.1.14). Catalysed by 5-methyltetrahydropteroyltriglutamate--homocysteine methyltransferase: Lferr_0465.
L-Selenomethionine => Selenomethionyl-tRNA(Met). ATP + L-Selenomethionine + tRNA(Met) <=> AMP + Diphosphate + Selenomethionyl-tRNA(Met) (R04773, EC 6.1.1.10). Catalysed by methionyl-tRNA synthetase: Lferr_2296.
Selenite => Hydrogen selenide. Hydrogen selenide + 3 NADP+ + 3 H2O <=> Selenite + 3 NADPH + 5 H+ (R03596, EC 1.8.1.9). Catalysed by thioredoxin reductase (NADPH): Lferr_0545.
Methylselenic acid => Methaneselenol. 2 NADPH + 2 H+ + Methylselenic acid <=> 2 NADP+ + 2 H2O + Methaneselenol (R09372, EC 1.8.1.9). Catalysed by thioredoxin reductase (NADPH): Lferr_0545.

Name of this pathway: Selenocompound metabolism - Acidithiobacillus ferrooxidans ATCC 53993
KEGG pathway afe00450
Class: Metabolism > Metabolism of other amino acids
